Purine salvage

Organism: Rattus norvegicus
Source: Reactome R-RNO-74217; GO: purine-containing compound salvage (GO:0043101)

Inferred computationally, by protein orthology, from the curated human pathway; names of forms and residue numbers follow that pathway's proteins.

References, PMID: 4620886

Part of: Nucleotide salvage

Steps, following the curated links (steps without a link are placed after those that make their inputs):

Step 1. Adenine + PRPP => AMP + PPi
Ade + PRPP -> PPi + AMP
Location: cytosol
Catalysed by: APRT dimer, adenine phosphoribosyltransferase activity (EC 2.4.2.7)
Where:
  Ade = adenine
  PRPP = 5-O-phosphonato-alpha-D-ribofuranosyl diphosphate(5-)
  APRT dimer = complex of 2 APRT
References, PMID: 457664, 18399692
Followed by: step 2
Leads on, in another pathway, to: PPA1 hydrolyzes pyrophosphate to orthophosphate (in Cytosolic tRNA aminoacylation)

Step 2. AMP + H2O => IMP + NH4+ (AMPD)
AMP + H+ + H2O -> IMP + NH4+
Location: cytosol
Catalysed by: AMPD tetramers, AMP deaminase activity (EC 3.5.4.6)
Where:
  AMPD tetramers = any of AMPD1 tetramer, AMPD2 tetramer, AMPD3 tetramer
  AMPD1 tetramer = complex of 4 AMPD1
  AMPD2 tetramer = complex of 4 AMPD2
  AMPD3 tetramer = complex of 4 AMPD3
References, PMID: 1429593, 9857047
Follows, from another pathway: Adenylosuccinate => AMP + Fumarate (in Purine ribonucleoside monophosphate biosynthesis)
Leads on, in another pathway, to: IMP + H2O => inosine + phosphate (in Purine catabolism)

Step 3. guanine or hypoxanthine + PRPP => GMP or IMP + PPi (HPRT1)
Gua, Hyp + PRPP -> GMP, IMP + PPi
Location: cytosol
Catalysed by: HPRT1 tetramer, purine phosphoribosyltransferase activity
Where:
  Gua, Hyp = any of Gua, hypoxanthine
  Gua = guanine
  GMP, IMP = any of GMP, IMP
  GMP = guanosine 5'-monophosphate(2-)
  HPRT1 tetramer = complex of 4 HPRT1, 8 Mg2+
References, PMID: 6300847
Followed by: step 4
Leads on, in another pathway, to: PPA1 hydrolyzes pyrophosphate to orthophosphate (in Cytosolic tRNA aminoacylation); IMP + H2O => inosine + phosphate (in Purine catabolism)

Step 4. GMP + NADPH + 2 H(+) => IMP + NH4(+) + NADP(+)
NADPH + 2 H+ + GMP -> NADP+ + IMP + NH4+
Location: cytosol
Catalysed by: GMPR tetramers, GMP reductase activity (EC 1.7.1.7)
Where:
  GMPR tetramers = any of GMPR tetramer, GMPR2 tetramer
  GMPR tetramer = complex of 4 GMPR
  GMPR2 tetramer = complex of 4 GMPR2
References, PMID: 12009299, 218932, 16359702

Step 5. adenosine + H2O + H(+) => inosine + NH4(+)
Ade-Rib, dA + H+ + H2O -> Ino, dI + NH4+
Location: cytosol
Catalysed by: ADA, deaminase activity
Where:
  Ade-Rib, dA = any of Ade-Rib, dA
  Ade-Rib = adenosine
  dA = 2'-deoxyadenosine
  Ino, dI = any of Ino, dI
  Ino = inosine
  dI = 2'-deoxyinosine
References, PMID: 3182793
Leads on, in another pathway, to: inosine + phosphate => alpha-D-ribose 1-phosphate + hypoxanthine (in Purine catabolism)

Step 6. alpha-D-ribose 1-phosphate + guanine => guanosine + phosphate
Gua + R1P, dRibP -> G, dG + Pi
Location: cytosol
Catalysed by: PNP trimer, purine-nucleoside phosphorylase activity (EC 2.4.2.1)
Where:
  R1P, dRibP = any of R1P, dRibP
  R1P = alpha-D-ribose 1-phosphate(2-)
  dRibP = 2-deoxy-D-ribofuranose 1-phosphate(2-)
  G, dG = any of Gua-Rib, dG
  Gua-Rib = guanosine
  dG = 2'-deoxyguanosine
  PNP trimer = complex of 3 PNP
References, PMID: 6771276, 3029074, 2104852

Step 7. 2'-deoxyadenosine + ATP => dAMP + ADP + H(+)
dA, dG + ATP -> dAMP, dGMP + H+ + ADP
Location: cytosol
Catalysed by: DCK dimer, nucleoside kinase activity
Where:
  dA, dG = any of dA, dG
  dAMP, dGMP = any of dAMP, dGMP
  dAMP = 2'-deoxyadenosine 5'-monophosphate(2-)
  dGMP = 2'-deoxyguanosine 5'-monophosphate(2-)
  DCK dimer = complex of 2 DCK, 2 Mg2+
References, PMID: 9804782, 2539852, 2844225

Step 8. 2'-deoxyadenosine + ATP => dAMP + ADP + H(+)
ATP + dA, dG, dI -> H+ + dAMP, dGMP, dIMP + ADP
Location: mitochondrial matrix
Catalysed by: DGUOK dimer, deoxynucleoside kinase activity (EC 2.7.1.145)
Where:
  dA, dG, dI = any of dA, dG, dI
  dAMP, dGMP, dIMP = any of dAMP, dGMP, dIMP(2-)
  dIMP(2-) = 2'-deoxyinosine 5'-phosphate(2-)
  DGUOK dimer = complex of 2 DGUOK
References, PMID: 8692979, 2845866, 11427893
Leads on, in another pathway, to: GMP + ATP => GDP + ADP (in Interconversion of nucleotide di- and triphosphates)

Step 9. adenosine + ATP => AMP + ADP + H(+)
ATP + Ade-Rib, dA -> H+ + (d)AMP + ADP
Location: cytosol
Catalysed by: ADK, adenosine kinase activity (EC 2.7.1.20)
Where:
  (d)AMP = any of AMP, dAMP
  ADK (as a complex) = complex of ADK, Mg2+
References, PMID: 2999129, 6281270, 9843365, 227870
Leads on, in another pathway, to: AMP + ATP => 2 ADP (in Interconversion of nucleotide di- and triphosphates)

Step 10. alpha-D-ribose 1-phosphate + hypoxanthine => inosine + phosphate
R1P, dRibP + hypoxanthine -> Ino, dI + Pi
Location: cytosol
Catalysed by: PNP trimer, purine-nucleoside phosphorylase activity (EC 2.4.2.1)
References, PMID: 6771276, 3029074, 2104852

Members (12): Ada, Adk, Ampd1, Ampd2, Ampd3, Aprt, Dck, Dguok, Gmpr, Gmpr2, Hprt1, Pnp